L-phenylalanine biosynthesis in Haloferula luteola

Class: Amino-acid biosynthesis. Proteins placed by automatic annotation (unreviewed entries).

Sub-pathway: phenylpyruvate from prephenate
Step 1 of 1: prephenate dehydratase (EC 4.2.1.51); chorismate mutase (EC 5.4.99.5). Genes: HNR46_000341 (A0A840V842)
  prephenate + H(+) = 3-phenylpyruvate + CO2 + H2O [RHEA:21648]
  chorismate = prephenate [RHEA:13897]
